Cdk5
Organism: Mus musculus (translated from human by orthology)
Evidence: text mining, prediction, high-throughput screens or automatic expansion of pathway diagrams; not curated as such by hand
Identifier: P49615
Protein name: Cyclin-dependent kinase 5

Text-mined or predicted regulation:
Anxa1 (Annexin A1) acts on Cdk5 [REACH; PMID 26987072]
Epha1 (Ephrin type-A receptor 1) acts on Cdk5 [REACH; PMID 33396266]
Ntrk1 (High affinity nerve growth factor receptor) acts on Cdk5 [REACH, Sparser; PMID 17341134]
Sema3a (Semaphorin-3A) acts on Cdk5 [REACH, Sparser; PMID 12372285]
Tbca (Tubulin-specific chaperone A) acts on Cdk5 [REACH; PMID 24498195]
Wee1 (Wee1-like protein kinase) acts on Cdk5 [Sparser; PMID 31698798]
Signalling regulators without a cited paper, each acts on Cdk5: Egfr [REACH]
Fos (Protein c-Fos) induces transcription of Cdk5 [ExTRI, GEREDB, RegNetwork, TRED, DoRothEA confidence D; PMID 12763101, 22349397, 23941877]
Mef2a (Myocyte-specific enhancer factor 2A) induces transcription of Cdk5 [ExTRI; PMID 12691662]
Myc (Myc proto-oncogene protein) induces transcription of Cdk5 [ExTRI; PMID 23941877]
Npas4 (Neuronal PAS domain-containing protein 4) induces transcription of Cdk5 [ExTRI; PMID 23172225]
Pdx1 (Pancreas/duodenum homeobox protein 1) induces transcription of Cdk5 [ExTRI; PMID 16887799]
Tp53 (Cellular tumor antigen p53) induces transcription of Cdk5 [ExTRI; PMID 18490454]
Transcription factors without a cited paper, each regulates transcription of Cdk5: Creb1 [RegNetwork, TRED, DoRothEA confidence D]; Ctcf, Tfap2c [PAZAR, DoRothEA confidence D]; Ets1, Six5, Tcf4 [ENCODE-proximal]
Phosphorylation at Tyr15 by Src [REACH, Sparser; PMID 21442427, 33445784]; Ntrk2 [REACH, RLIMS-P, Sparser; PMID 17341134, 28316897]; Cables1 [REACH, Sparser; PMID 10896159, 24975575]; Bdnf [REACH; PMID 17341134]; Ntrk1 [REACH, Sparser; PMID 17341134]; Sema3a [REACH, Sparser; PMID 12372285]; Epha1 [REACH; PMID 33396266]; App [Sparser; PMID 19700222]; Wee1 [Sparser; PMID 31698798]; Egfr [REACH]
Phosphorylation at Ser159 by Anxa1 [REACH; PMID 26987072]; Tbca [REACH; PMID 24498195]